Protein glycosylation in Staphylococcus epidermidis RP62A

Class: Protein modification. Proteins placed by automatic annotation (unreviewed entries).

Member. Genes: gtfA (SERP2275, Q5HKR7)
  L-seryl-[protein] + UDP-N-acetyl-alpha-D-glucosamine = 3-O-[N-acetyl-alpha-D-glucosaminyl]-L-seryl-[protein] + UDP + H(+) [RHEA:59872]
Other members. Genes: gtfB (SERP2274, Q5HKR8)
